A KEGG organism pathway
Organism: Antechinus flavipes (yellow-footed antechinus) (Eukaryotes > Animals > Mammals > other Metatheria)
Projected from a reference pathway through KEGG orthologs, so not all of it need apply to this organism.

Interactions and regulation (reference wiring, genes placed by orthology)
  Key: -> activation, -| inhibition, => induced expression, =| repressed expression, --- binding, -+- dissociation, ..> indirect effect, -/- lost interaction, ... state change.
  HPSE/HPSE2 ... SDC1
  SDC1 -> MAPK1/MAPK3 (phosphorylation, indirect effect)
  MAPK1/MAPK3 => MMP9; PLAU; PLAUR (indirect effect)
  MMP9 -| SDC1
  ERBB2 -> GRB2
  ERBB2 --- CD44
  CD44 -> VAV1/VAV2/VAV3
  CD44 --- Hyaluronic acid
  VAV1/VAV2/VAV3 -> RAC1
  GRB2 -> HRAS group (HRAS, KRAS, NRAS, RRAS, RRAS2, MRAS, 127537819 [KRAS], 127537860 [KRAS], 127538037 [KRAS], 127538119 [KRAS], 127538128 [KRAS], 127538787 [KRAS], 127538953 [KRAS], 127539191 [KRAS], 127539349 [KRAS], 127539435 [KRAS], 127539441 [KRAS], 127541495 [KRAS], 127564364 [KRAS], 127564665 [KRAS], 127564858 [KRAS], 127564890 [KRAS], 127564892 [KRAS], 127538788 [NRAS], 127538790 [NRAS], 127538791 [NRAS], 127538792 [NRAS], 127538794 [NRAS], 127541494 [NRAS]) (indirect effect)
  HRAS group -> BRAF/RAF1/ARAF
  BRAF/RAF1/ARAF -> MAP2K1/MAP2K2 (phosphorylation)
  MAP2K1/MAP2K2 -> MAPK1/MAPK3 (phosphorylation)
  SRC -> CTTN/HCLS1 (phosphorylation)
  MAPK1/MAPK3 phosphorylates ELK1 and ESR1
  ESR1 => CCND1
  ELK1 => CCND1
  COL1A2/COL1A1 -> ITGA2/ITGB1
  VTN -> ITGAV/ITGB3
  VTN --- Heparan sulfate
  Heparan sulfate --- ITGA2/ITGB1
  SDC1 -> ITGAV/ITGB3
  CD44 --- CDC42/127564730 [CDC42]
  CDC42/127564730 [CDC42] -> PAK1
  PAK1 --- FLNA; TIAM1
  TIAM1 -> RAC1
  RAC1 ..> PAK1
  CDC42/127564730 [CDC42] --- ACTG1 group (ACTG1, ACTB, 127540814 [ACTB_G1], 127542395 [ACTB_G1], 127547611 [ACTB_G1], 127551984 [ACTB_G1])
  FN1 --- Heparan sulfate
  FN1 -> ITGAV/ITGB5
  MET -> GAB1; GRB2
  BRAF/RAF1/ARAF -> MAPK1/MAPK3 (phosphorylation, indirect effect)
  GAB1 -> PIK3CA group (PIK3CA, PIK3CB, PIK3CD, PIK3R2, PIK3R1, PIK3R3)
  PIK3CA group -> AKT1/AKT2/AKT3 (phosphorylation, indirect effect)
  CD44 -> TIAM1; ARHGEF1
  ARHGEF1 --- RHOA/127541249 [RHOA]/127549354 [RHOA]
  RHOA/127541249 [RHOA]/127549354 [RHOA] --- ROCK1/ROCK2
  ROCK1/ROCK2 ..> ANK1/ANK2/ANK3
  ROCK1/ROCK2 -> GAB1; SLC9A1; PPP1CA group (PPP1CA, PPP1CC, PPP1CB, PPP1R12A, PPP1R12B, PPP1R12C) (phosphorylation)
  ANK1/ANK2/ANK3 --- TIAM1
  RHOA/127541249 [RHOA]/127549354 [RHOA] -> PLCE1
  PLCE1 ..> ITPR1/ITPR2/ITPR3
  ITPR1/ITPR2/ITPR3 -> CAMK2D group (CAMK2D, CAMK2B, CAMK2A, CAMK2G) (indirect effect)
  CAMK2D group phosphorylates FLNA
  FN1 -> ITGA5/ITGB1; SDC2
  SDC2 -> EZR; RDX
  EZR -> ACTG1 group
  RDX -> ACTG1 group
  SDC1 -> WNT1
  WNT1 -> FZD2 group (FZD2, FZD3, FZD4, FZD6, FZD7, FZD1, FZD10, FZD9)
  FZD2 group -> CTNNB1 (indirect effect)
  CD44 --- ANK1/ANK2/ANK3
  ANK1/ANK2/ANK3 -> ITPR1/ITPR2/ITPR3
  CD44 --- NANOG; TWIST1/TWIST2
  NANOG --- the complex of DDX5 + DROSHA; STAT3
  FN1 --- Binding domain for FGF2 in heparin/heparan sulfate
  FN1 -> SDC4
  Binding domain for FGF2 in heparin/heparan sulfate --- FGF2
  FGF2 -> FGFR1
  FGFR1 -> FRS2; PLCG1/PLCG2
  PLCG1/PLCG2 -> PRKCA/PRKCB/PRKCG (indirect effect)
  FRS2 -> the complex of GRB2 + PTPN11/127556035 [PTPN11] (indirect effect)
  the complex of GRB2 + PTPN11/127556035 [PTPN11] -> SOS1/SOS2
  SOS1/SOS2 -> HRAS group
  HRAS group -> MAPK1/MAPK3 (phosphorylation, indirect effect)
  ITGA5/ITGB1 -> SRC
  SRC -> PTK2
  SDC4 -> PRKCA; NUDT16L1; PXN; PTK2
  the complex of EGFR + CAV1/CAV2/CAV3 ..> CD63
  Binding domain for FGF2 in heparin/heparan sulfate --- HBEGF
  FGFR1 -> MAPK1/MAPK3 (phosphorylation, indirect effect)
  HBEGF -> EGFR
  EGFR -> MAPK1/MAPK3 (phosphorylation, indirect effect)
  GPC1 -> HBEGF; FGF2
  DCN --- IGF1; EGFR; the complex of TLR2 + TLR4; ERBB2/127539113 [ERBB3]/127557028 [ERBB4]; MET
  DCN -| TGFB1
  IGF1 --- IGF1R
  IGF1R -> PIK3CA group (phosphorylation)
  PIK3CA group -> PDPK1/127563028 [PDPK1] (indirect effect)
  AKT1/AKT2/AKT3 -> MTOR (indirect effect)
  MTOR -> RPS6KB2/RPS6KB1 (phosphorylation)
  RPS6KB2/RPS6KB1 -> the complex of EIF4B + RPS6/127557807 [RP-S6e]
  PDPK1/127563028 [PDPK1] -> RPS6KB2/RPS6KB1 (indirect effect)
  EGFR -> CASP3; MAPK1/MAPK3 (indirect effect)
  MAPK1/MAPK3 => CDKN1A (indirect effect)
  ERBB2/127539113 [ERBB3]/127557028 [ERBB4] -| CTNNB1; MYC; HIF1A (indirect effect)
  MYC => TFAP4
  TFAP4 -| CDKN1A
  CTNNB1 => VEGFA
  HIF1A => VEGFA
  the complex of TLR2 + TLR4 => PDCD4; TNF; IL12B (indirect effect)
  IGF2 -> IGF1R
  IGF1R -> MAPK1/MAPK3 (phosphorylation, indirect effect)
  Heparan sulfate --- WNT1 group (WNT1, WNT3, WNT4, WNT6, WNT9B, WNT10A, WNT11, WNT16)
  WNT1 group -> FZD2 group
  THBS1 -| MMP2; MMP9
  MMP2 -| VEGFA
  VEGFA -| KDR
  MMP9 -| VEGFA
  TIMP3 -| MMP2; MMP9
  SHH/IHH --- Heparan sulfate
  SHH/IHH -+- PTCH1
  PTCH1 --- SMO
  LUM -> FASLG
  LUM -| MDM2/127538796 [MDM2]; TGFB2
  FASLG -> FAS
  TGFB2 -> SMAD2 (phosphorylation, indirect effect)
  MDM2/127538796 [MDM2] -| TP53
  HSPG2 -> ITGA2/ITGB1; VEGFA
  HSPG2 ... HSPG2
  ITGA2/ITGB1 -> PTPN6; PRKACA group (PRKACA, PRKACB, 127543087 [PKA], 127548938 [PKA])
  PTPN6 -| KDR (dephosphorylation)
  PRKACA group -> PTK2 (phosphorylation)
  PTK2 -> MAPK11 group (MAPK11, MAPK12, MAPK13, MAPK14)
  MAPK11 group -> HSPB2 (phosphorylation)
  VEGFA -> KDR
  Heparan sulfate --- VEGFA

Genes
  WNT3 (127560380): wingless-type MMTV integration site family, member 3 [K00312]
  WNT4 (127555742): wingless-type MMTV integration site family, member 4 [K00408]
  WNT6 (127553094): wingless-type MMTV integration site family, member 6 [K00445]
  PIK3CA (127552891): phosphatidylinositol 4,5-bisphosphate 3-kinase catalytic subunit alpha isoform isoform X1 [K00922; EC 2.7.1.153]
  PIK3CB (127554245): phosphatidylinositol 4,5-bisphosphate 3-kinase catalytic subunit beta isoform [K00922; EC 2.7.1.153]
  PIK3CD (127555896): phosphatidylinositol 4,5-bisphosphate 3-kinase catalytic subunit delta isoform [K00922; EC 2.7.1.153]
  WNT9B (127561361): wingless-type MMTV integration site family, member 9 [K01064]
  PLCG1 (127550395): 1-phosphatidylinositol 4,5-bisphosphate phosphodiesterase gamma-1 isoform X1 [K01116; EC 3.1.4.11]
  PLAU (127551905): urokinase plasminogen activator [K01348; EC 3.4.21.73]
  WNT10A (127553093): protein Wnt-10a [K01357]
  127546809: procathepsin L-like [K01365; EC 3.4.22.15]
  127561737: procathepsin L-like [K01365; EC 3.4.22.15]
  127561750: procathepsin L-like [K01365; EC 3.4.22.15]
  WNT11 (127555059): wingless-type MMTV integration site family, member 11 [K01384]
  MMP2 (127550719): matrix metalloproteinase-2 (gelatinase A) [K01398; EC 3.4.24.24]
  MMP9 (127550774): matrix metalloproteinase-9 (gelatinase B) [K01403; EC 3.4.24.35]
  WNT16 (127564690): wingless-type MMTV integration site family, member 16 [K01558]
  CTNNB1 (127539437): catenin beta-1 isoform X1 [K02105]
  CASP3 (127542048): caspase-3 [K02187; EC 3.4.22.56]
  FZD2 (127560348): frizzled 2 [K02235]
  FZD3 (127548357): frizzled 3 [K02329]
  FZD4 (127555160): frizzled-4 [K02354]
  FZD6 (127544354): frizzled 6 [K02376]
  FZD7 (127553220): frizzled-7 [K02432]
  FZD1 (127564195): frizzled-1 [K02432]
  PIK3R2 (127545225): phosphatidylinositol 3-kinase regulatory subunit beta [K02649]
  PIK3R1 (127558297): phosphatidylinositol 3-kinase regulatory subunit alpha isoform X1 [K02649]
  PIK3R3 (127563398): phosphatidylinositol 3-kinase regulatory subunit gamma isoform X1 [K02649]
  PRKCA (127560569): protein kinase C alpha type [K02677; EC 2.7.11.13]
  HRAS (127540068): GTPase HRas [K02833]
  FZD10 (127545372): frizzled-10 [K02842]
  FZD9 (127558673): frizzled-9 [K02842]
  127557807: small subunit ribosomal protein S6e [K02991]
  RPS6 (127562016): small subunit ribosomal protein S6e [K02991]
  SOS1 (127547998): son of sevenless [K03099]
  SOS2 (127549759): son of sevenless [K03099]
  TNF (127559172): tumor necrosis factor superfamily, member 2 [K03156]
  WNT1 (127537975): wingless-type MMTV integration site family, member 1 [K03209]
  EIF4B (127564044): translation initiation factor 4B [K03258]
  DROSHA (127543665): ribonuclease 3 isoform X1 [K03685; EC 3.1.26.3]
  PLAUR (127556415): urokinase plasminogen activator surface receptor isoform X1 [K03985]
  127543087: cAMP-dependent protein kinase catalytic subunit alpha [K04345; EC 2.7.11.11]
  PRKACA (127544835): cAMP-dependent protein kinase catalytic subunit alpha [K04345; EC 2.7.11.11]
  127548938: cAMP-dependent protein kinase catalytic subunit alpha-like [K04345; EC 2.7.11.11]
  PRKACB (127563015): cAMP-dependent protein kinase catalytic subunit beta isoform X1 [K04345; EC 2.7.11.11]
  EGFR (127553324): epidermal growth factor receptor [K04361; EC 2.7.10.1]
  FGFR1 (127548241): fibroblast growth factor receptor 1 isoform X1 [K04362; EC 2.7.10.1]
  GRB2 (127560474): growth factor receptor-bound protein 2 [K04364]
  BRAF (127539354): serine/threonine-protein kinase B-raf isoform X1 [K04365; EC 2.7.11.1]
  RAF1 (127552087): RAF proto-oncogene serine/threonine-protein kinase isoform X1 [K04366; EC 2.7.11.1]
  MAP2K1 (127551242): dual specificity mitogen-activated protein kinase kinase 1 [K04368; EC 2.7.12.2]
  MAP2K2 (127544950): dual specificity mitogen-activated protein kinase kinase 2 [K04369; EC 2.7.12.2]
  MAPK1 (127545795): mitogen-activated protein kinase 1 isoform X1 [K04371; EC 2.7.11.24]
  MAPK3 (127556083): mitogen-activated protein kinase 3 [K04371; EC 2.7.11.24]
  ELK1 (127542929): ETS domain-containing protein Elk-1 isoform X1 [K04375]
  MYC (127544452): myc proto-oncogene protein [K04377]
  FASLG (127562897): tumor necrosis factor ligand superfamily member 6 isoform X1 [K04389]
  FAS (127552171): LOW QUALITY PROTEIN: tumor necrosis factor receptor superfamily member 6 [K04390]
  RAC1 (127564510): ras-related C3 botulinum toxin substrate 1 [K04392]
  CDC42 (127555744): cell division control protein 42 homolog isoform X1 [K04393]
  127564730: cell division control protein 42 homolog [K04393]
  PAK1 (127555038): serine/threonine-protein kinase PAK 1 [K04409; EC 2.7.11.1]
  FLNA (127542435): LOW QUALITY PROTEIN: filamin-A [K04437]
  MAPK11 (127538834): mitogen-activated protein kinase 11 [K04441; EC 2.7.11.24]
  MAPK12 (127538838): mitogen-activated protein kinase 12 [K04441; EC 2.7.11.24]
  MAPK13 (127561225): mitogen-activated protein kinase 13 [K04441; EC 2.7.11.24]
  MAPK14 (127561226): mitogen-activated protein kinase 14 isoform X1 [K04441; EC 2.7.11.24]
  TP53 (127560870): cellular tumor antigen p53 isoform X1 [K04451]
  AKT1 (127549861): RAC-alpha serine/threonine-protein kinase [K04456; EC 2.7.11.1]
  AKT2 (127556193): RAC-beta serine/threonine-protein kinase [K04456; EC 2.7.11.1]
  AKT3 (127559596): RAC-gamma serine/threonine-protein kinase isoform X1 [K04456; EC 2.7.11.1]
  SMAD2 (127543521): mothers against decapentaplegic homolog 2 [K04500]
  CCND1 (127539835): G1/S-specific cyclin-D1 [K04503]
  127541249: transforming protein RhoA-like isoform X1 [K04513]
  127549354: transforming protein RhoA-like [K04513]
  RHOA (127554850): transforming protein RhoA [K04513]
  ROCK1 (127543967): rho-associated protein kinase 1 isoform X1 [K04514; EC 2.7.11.39]
  CAMK2D (127540938): calcium/calmodulin-dependent protein kinase type II subunit delta isoform X1 [K04515; EC 2.7.11.17]
  CAMK2B (127548830): calcium/calmodulin-dependent protein kinase type II subunit beta isoform X1 [K04515; EC 2.7.11.17]
  CAMK2A (127550086): calcium/calmodulin-dependent protein kinase type II subunit alpha isoform X1 [K04515; EC 2.7.11.17]
  CAMK2G (127551909): calcium/calmodulin-dependent protein kinase type II subunit gamma isoform X1 [K04515; EC 2.7.11.17]
  DCN (127538939): decorin [K04660]
  RPS6KB2 (127541288): ribosomal protein S6 kinase beta-2 isoform X1 [K04688; EC 2.7.11.1]
  RPS6KB1 (127559954): ribosomal protein S6 kinase beta-1 isoform X1 [K04688; EC 2.7.11.1]
  STAT3 (127560120): signal transducer and activator of transcription 3 isoform X1 [K04692]
  ITPR1 (127551451): inositol 1,4,5-trisphosphate receptor type 1 isoform X1 [K04958]
  ITPR2 (127539174): inositol 1,4,5-trisphosphate receptor type 2 [K04959]
  ITPR3 (127561144): inositol 1,4,5-trisphosphate receptor type 3 isoform X1 [K04960]
  ERBB2 (127560210): receptor tyrosine-protein kinase erbB-2 [K05083; EC 2.7.10.1]
  127539113: receptor tyrosine-protein kinase erbB-3 [K05084; EC 2.7.10.1]
  127557028: receptor tyrosine-protein kinase erbB-4 [K05085; EC 2.7.10.1]
  IGF1R (127551347): insulin-like growth factor 1 receptor [K05087; EC 2.7.10.1]
  KDR (127539795): vascular endothelial growth factor receptor 2 [K05098; EC 2.7.10.1]
  MET (127538921): hepatocyte growth factor receptor [K05099; EC 2.7.10.1]
  IL12B (127546715): interleukin 12B [K05425]
  VEGFA (127561450): vascular endothelial growth factor A [K05448]
  IGF1 (127537871): insulin-like growth factor I isoform X1 [K05459]
  127540814: actin-3 isoform X1 [K05692]
  127542395: actin, cytoplasmic 1-like [K05692]
  127547611: actin, cytoskeletal 4-like [K05692]
  127551984: actin, cytoplasmic type 5 [K05692]
  ACTG1 (127560651): actin, cytoplasmic 2 [K05692]
  ACTB (127563434): actin, cytoplasmic 1 isoform X1 [K05692]
  PTPN6 (127539233): tyrosine-protein phosphatase non-receptor type 6 isoform X1 [K05697; EC 3.1.3.48]
  SRC (127550415): proto-oncogene tyrosine-protein kinase Src isoform X1 [K05704; EC 2.7.10.2]
  FN1 (127553139): fibronectin isoform X1 [K05717]
  ITGB1 (127539184): integrin beta-1 isoform X1 [K05719]
  PTK2 (127544493): focal adhesion kinase 1 isoform X1 [K05725; EC 2.7.10.2]
  VAV1 (127544858): proto-oncogene vav [K05730]
  VAV2 (127550959): guanine nucleotide exchange factor VAV2 isoform X1 [K05730]
  VAV3 (127559419): guanine nucleotide exchange factor VAV3 isoform X1 [K05730]
  TIAM1 (127553845): T-lymphoma invasion and metastasis-inducing protein 1 [K05731]
  SLC9A1 (127555631): solute carrier family 9 (sodium/hydrogen exchanger), member 1 [K05742]
  PXN (127545548): paxillin [K05760]
  RDX (127554964): radixin isoform X1 [K05762]
  PLCG2 (127548673): 1-phosphatidylinositol 4,5-bisphosphate phosphodiesterase gamma-2 [K05859; EC 3.1.4.11]
  PLCE1 (127551712): 1-phosphatidylinositol 4,5-bisphosphate phosphodiesterase epsilon-1 isoform X1 [K05860; EC 3.1.4.11]
  CTTN (127541880): src substrate cortactin isoform X1 [K06106]
  HCLS1 (127554126): hematopoietic lineage cell-specific protein isoform X1 [K06106]
  PTCH1 (127561700): patched 1 [K06225]
  SMO (127539023): smoothened [K06226]
  COL1A2 (127539292): collagen type I alpha [K06236]
  COL1A1 (127560318): collagen type I alpha [K06236]
  VTN (127558934): vitronectin [K06251]
  HSPG2 (127555745): basement membrane-specific heparan sulfate proteoglycan core protein [K06255]
  CD44 (127542060): CD44 antigen isoform X1 [K06256]
  SDC1 (127546296): syndecan-1 [K06257]
  PPP1CA (127541293): serine/threonine-protein phosphatase PP1 catalytic subunit [K06269; EC 3.1.3.16]
  PPP1CC (127545469): serine/threonine-protein phosphatase PP1 catalytic subunit [K06269; EC 3.1.3.16]
  PPP1CB (127548703): serine/threonine-protein phosphatase PP1 catalytic subunit [K06269; EC 3.1.3.16]
  PPP1R12A (127564078): protein phosphatase 1 regulatory subunit 12A [K06270]
  PDPK1 (127542756): 3-phosphoinositide-dependent protein kinase 1 isoform X1 [K06276; EC 2.7.11.1]
  127563028: LOW QUALITY PROTEIN: 3-phosphoinositide-dependent protein kinase 1-like [K06276; EC 2.7.11.1]
  CAV1 (127563962): caveolin-1 isoform X1 [K06278]
  ITGA2 (127544486): integrin alpha-2 [K06481]
  ITGA5 (127539366): integrin alpha-5 [K06484]
  ITGAV (127554490): integrin alpha-V isoform X1 [K06487]
  ITGB3 (127560390): integrin beta-3 [K06493]
  CD63 (127563999): CD63 antigen [K06497]
  ITGB5 (127554160): integrin beta-5 [K06588]
  CDKN1A (127561515): cyclin-dependent kinase inhibitor 1 [K06625]
  127538796: E3 ubiquitin-protein ligase Mdm2-like [K06643; EC 2.3.2.27]
  MDM2 (127564477): E3 ubiquitin-protein ligase Mdm2 isoform X1 [K06643; EC 2.3.2.27]
  MTOR (127555875): serine/threonine-protein kinase mTOR [K07203; EC 2.7.11.1]
  PTPN11 (127545492): tyrosine-protein phosphatase non-receptor type 11 [K07293; EC 3.1.3.48]
  127556035: tyrosine-protein phosphatase non-receptor type 11 [K07293; EC 3.1.3.48]
  127537819: GTPase NRas-like [K07827]
  127537860: GTPase NRas-like [K07827]
  127538037: ras-like protein [K07827]
  127538119: ras-like protein [K07827]
  127538128: LOW QUALITY PROTEIN: ras-like protein [K07827]
  127538787: ras-like protein [K07827]
  127538953: ras-like protein [K07827]
  127539191: ras-like protein [K07827]
  127539349: GTPase NRas-like [K07827]
  127539435: ras-like protein [K07827]
  127539441: ras protein let-60-like [K07827]
  127541495: ras-like protein [K07827]
  127564364: ras-like protein [K07827]
  127564665: ras-like protein [K07827]
  KRAS (127564806): GTPase KRas isoform X1 [K07827]
  127564858: GTPase KRas-like [K07827]
  127564890: ras-like protein [K07827]
  127564892: GTPase NRas-like [K07827]
  127538788: GTPase NRas-like [K07828]
  127538790: GTPase NRas-like [K07828]
  127538791: GTPase NRas-like [K07828]
  127538792: GTPase NRas-like [K07828]
  127538794: GTPase NRas-like [K07828]
  127541494: ras-like protein [K07828]
  NRAS (127559280): GTPase NRas [K07828]
  RRAS (127556578): ras-related protein R-Ras [K07829]
  RRAS2 (127539691): ras-related protein R-Ras2 [K07830]
  MRAS (127554241): ras-related protein M-Ras [K07831]
  HPSE (127540048): heparanase [K07964; EC 3.2.1.166]
  HPSE2 (127551769): heparanase 2 [K07965; EC 3.2.1.-]
  EZR (127562362): ezrin [K08007]
  GPC1 (127558630): glypican 1 [K08107]
  LUM (127564519): lumican [K08122]
  HIF1A (127549601): hypoxia-inducible factor 1-alpha [K08268]
  HBEGF (127549994): heparin-binding EGF-like growth factor [K08523]
  ESR1 (127562338): estrogen receptor isoform X1 [K08550]
  ARAF (127543183): serine/threonine-protein kinase A-Raf isoform X1 [K08845; EC 2.7.11.1]
  TWIST1 (127539391): twist-related protein 1 [K09069]
  TWIST2 (127562734): twist-related protein 2 [K09069]
  TFAP4 (127542128): transcription factor AP-4 [K09108]
  ANK2 (127541843): ankyrin-2 [K09255]
  ANK3 (127552135): ankyrin-3 isoform X1 [K09259]
  HOXD10 (127554537): homeobox protein Hox-D10 [K09295]
  HSPB2 (127554990): heat shock protein beta-2 [K09543]
  GAB1 (127541072): GRB2-associated-binding protein 1 [K09593]
  TLR2 (127540467): toll-like receptor 2 [K10159]
  TLR4 (127550519): toll-like receptor 4 [K10160]
  NANOG (127564865): homeobox protein NANOG [K10164]
  ANK1 (127548266): ankyrin-1 isoform X1 [K10380]
  SHH (127564650): sonic hedgehog [K11988]
  IHH (127553089): indian hedgehog [K11989]
  PPP1R12B (127562713): protein phosphatase 1 regulatory subunit 12B [K12329]
  ARHGEF1 (127556398): rho guanine nucleotide exchange factor 1 isoform X1 [K12330]
  FRS2 (127564717): fibroblast growth factor receptor substrate 2 [K12461]
  DDX5 (127560587): ATP-dependent RNA helicase DDX5/DBP2 [K12823; EC 5.6.2.7]
  CAV2 (127564303): caveolin-2 [K12958]
  CAV3 (127548380): caveolin-3 [K12959]
  TGFB1 (127556228): transforming growth factor beta-1 [K13375]
  TGFB2 (127562518): transforming growth factor beta-2 proprotein [K13376]
  IGF2 (127542119): insulin-like growth factor 2 [K13769]
  SDC2 (127544309): syndecan-2 isoform X1 [K16336]
  SDC4 (127548849): syndecan 4 [K16338]
  THBS1 (127549212): thrombospondin-1 [K16857]
  PDCD4 (127551576): programmed cell death protein 4 [K16865]
  TIMP3 (127538051): metalloproteinase inhibitor 3 [K16866]
  NUDT16L1 (127540013): NUDT16-like protein 1 [K16867]
  ROCK2 (127548167): rho-associated protein kinase 2 isoform X1 [K17388; EC 2.7.11.39]
  PPP1R12C (127557655): protein phosphatase 1 regulatory subunit 12C [K17457]
  FGF2 (127541481): fibroblast growth factor 2 [K18497]
  PRKCB (127541963): protein kinase C beta type isoform X1 [K19662; EC 2.7.11.13]
  PRKCG (127556522): protein kinase C gamma type [K19663; EC 2.7.11.13]

The pathway described above: Proteoglycans in cancer - Antechinus flavipes (yellow-footed antechinus)
KEGG pathway afz05205
Class: Human Diseases > Cancer: overview
